One subsystem of Flavobacterium_frigidarium_S26_bc22_testmultiplegenomes (TheMEMOLab/SalmonMicrobialGenomeAtlas_SMGA), a genome-scale metabolic model of Flavobacterium frigidarium: 128 reactions and 23 genes.

1. anteisopentadecanoyl-1-acylglycerol-3-phosphate O-acyltransferase
   1-anteisopentadecanoyl-sn-glycerol 3-phosphate (12-methyl-tetradecanoyl, anteiso-C15) + fa4coa,Anteiso-C15:0 CoA Anteisopentadecanoyl-CoA -> CoA + H+ + 1,2-dianteisopentadecanoyl-sn-glycerol 3-phosphate (12-methyl-tetradecanoyl, anteiso-C15)  (cytosol)
   Genes: Flavobacterium_frigidarium_S26_bc22__testmultiplegenomes.RAST.CDS.2033

2. anteisopentadecanoyl-phosphatidate cytidylyltransferase
   CTP + H+ + 1,2-dianteisopentadecanoyl-sn-glycerol 3-phosphate (12-methyl-tetradecanoyl, anteiso-C15) -> CDP-1,2-dianteisopentadecanoylglycerol (12-methyl-tetradecanoyl, anteiso-C15) + Diphosphate  (cytosol)
   Genes: Flavobacterium_frigidarium_S26_bc22__testmultiplegenomes.RAST.CDS.2768

3. anteisopentadecanoyl-CDPdiacylglycerol-serine O-phosphatidyltransferase
   CDP-1,2-dianteisopentadecanoylglycerol (12-methyl-tetradecanoyl, anteiso-C15) + L-serine -> CMP + H+ + Phosphatidylserine (12-methyl-tetradecanoyl, anteiso-C15)  (cytosol)
   Genes: Flavobacterium_frigidarium_S26_bc22__testmultiplegenomes.RAST.CDS.1060

4. anteisopentadecanoyl-phosphatidylserine decarboxylase
   H+ + Phosphatidylserine (12-methyl-tetradecanoyl, anteiso-C15) -> CO2 + Phosphatidylethanolamine (12-methyl-tetradecanoyl, anteiso-C15)  (cytosol)
   Genes: Flavobacterium_frigidarium_S26_bc22__testmultiplegenomes.RAST.CDS.2767

5. anteisoheptadecanoyl-1-acylglycerol-3-phosphate O-acyltransferase
   1-anteisoheptadecanoyl-sn-glycerol 3-phosphate (14-methyl-hexadecanoyl, anteiso-C17) + fa12coa,Anteiso-C17:0 CoA Anteisoheptadecanoyl-CoA -> CoA + 1,2-dianteisoheptadecanoyl-sn-glycerol 3-phosphate (14-methyl-hexadecanoyl, anteiso-C17)  (cytosol)
   Genes: Flavobacterium_frigidarium_S26_bc22__testmultiplegenomes.RAST.CDS.2033

6. anteisoheptadecanoyl-phosphatidate cytidylyltransferase
   CTP + H+ + 1,2-dianteisoheptadecanoyl-sn-glycerol 3-phosphate (14-methyl-hexadecanoyl, anteiso-C17) -> CDP-1,2-dianteisoheptadecanoylglycerol (14-methyl-hexadecanoyl, anteiso-C17) + Diphosphate  (cytosol)
   Genes: Flavobacterium_frigidarium_S26_bc22__testmultiplegenomes.RAST.CDS.2768

7. anteisoheptadecanoyl-CDPdiacylglycerol-serine O-phosphatidyltransferase
   CDP-1,2-dianteisoheptadecanoylglycerol (14-methyl-hexadecanoyl, anteiso-C17) + L-serine -> CMP + H+ + Phosphatidylserine (14-methyl-hexadecanoyl, anteiso-C17)  (cytosol)
   Genes: Flavobacterium_frigidarium_S26_bc22__testmultiplegenomes.RAST.CDS.1060

8. anteisoheptadecanoyl-phosphatidylserine decarboxylase
   H+ + Phosphatidylserine (14-methyl-hexadecanoyl, anteiso-C17) -> CO2 + Phosphatidylethanolamine (14-methyl-hexadecanoyl, anteiso-C17)  (cytosol)
   Genes: Flavobacterium_frigidarium_S26_bc22__testmultiplegenomes.RAST.CDS.2767

9. isotetradecanoyl-1-acylglycerol-3-phosphate O-acyltransferase
   1-isotetradecanoyl-sn-glycerol 3-phosphate (12-methyl-tridecanoyl, iso-C14) + fa1coa,Iso-C14:0 CoA Isotetradecanoyl-CoA -> CoA + H+ + 1,2-diisotetradecanoyl-sn-glycerol 3-phosphate (12-methyl-tridecanoyl, iso-C14)  (cytosol)
   Genes: Flavobacterium_frigidarium_S26_bc22__testmultiplegenomes.RAST.CDS.2033

10. isotetradecanoyl-phosphatidate cytidylyltransferase
   CTP + H+ + 1,2-diisotetradecanoyl-sn-glycerol 3-phosphate (12-methyl-tridecanoyl, iso-C14) -> CDP-1,2-diisotetradecanoylglycerol (12-methyl-tridecanoyl, iso-C14) + Diphosphate  (cytosol)
   Genes: Flavobacterium_frigidarium_S26_bc22__testmultiplegenomes.RAST.CDS.2768

11. isotetradecanoyl-CDPdiacylglycerol-serine O-phosphatidyltransferase
   CDP-1,2-diisotetradecanoylglycerol (12-methyl-tridecanoyl, iso-C14) + L-serine -> CMP + H+ + Phosphatidylserine (12-methyl-tridecanoyl, iso-C14)  (cytosol)
   Genes: Flavobacterium_frigidarium_S26_bc22__testmultiplegenomes.RAST.CDS.1060

12. isotetradecanoyl-phosphatidylserine decarboxylase
   H+ + Phosphatidylserine (12-methyl-tridecanoyl, iso-C14) -> CO2 + Phosphatidylethanolamine (12-methyl-tridecanoyl, iso-C14)  (cytosol)
   Genes: Flavobacterium_frigidarium_S26_bc22__testmultiplegenomes.RAST.CDS.2767

13. isopentadecanoyl-1-acylglycerol-3-phosphate O-acyltransferase
   1-isopentadecanoyl-sn-glycerol 3-phosphate (13-methyl-tetradecanoyl, iso-C15) + fa3coa,Iso-C15:0 CoA Isopentadecanoyl-CoA -> CoA + H+ + 1,2-diisopentadecanoyl-sn-glycerol 3-phosphate (13-methyl-tetradecanoyl, iso-C15)  (cytosol)
   Genes: Flavobacterium_frigidarium_S26_bc22__testmultiplegenomes.RAST.CDS.2033

14. isopentadecanoyl-phosphatidate cytidylyltransferase
   CTP + H+ + 1,2-diisopentadecanoyl-sn-glycerol 3-phosphate (13-methyl-tetradecanoyl, iso-C15) -> CDP-1,2-diisopentadecanoylglycerol (13-methyl-tetradecanoyl, iso-C15) + Diphosphate  (cytosol)
   Genes: Flavobacterium_frigidarium_S26_bc22__testmultiplegenomes.RAST.CDS.2768

15. isopentadecanoyl-CDPdiacylglycerol-serine O-phosphatidyltransferase
   CDP-1,2-diisopentadecanoylglycerol (13-methyl-tetradecanoyl, iso-C15) + L-serine -> CMP + H+ + Phosphatidylserine (13-methyl-tetradecanoyl, iso-C15)  (cytosol)
   Genes: Flavobacterium_frigidarium_S26_bc22__testmultiplegenomes.RAST.CDS.1060

16. isopentadecanoyl-phosphatidylserine decarboxylase
   H+ + Phosphatidylserine (13-methyl-tetradecanoyl, iso-C15) -> CO2 + Phosphatidylethanolamine (13-methyl-tetradecanoyl, iso-C15)  (cytosol)
   Genes: Flavobacterium_frigidarium_S26_bc22__testmultiplegenomes.RAST.CDS.2767

17. isohexadecanoyl-1-acylglycerol-3-phosphate O-acyltransferase
   1-isohexadecanoyl-sn-glycerol 3-phosphate (14-methyl-pentadecanoyl, iso-C16) + fa6coa,Iso-C16:0 CoA Isohexadecanoyl-CoA -> CoA + H+ + 1,2-diisohexadecanoyl-sn-glycerol 3-phosphate (14-methyl-pentadecanoyl, iso-C16)  (cytosol)
   Genes: Flavobacterium_frigidarium_S26_bc22__testmultiplegenomes.RAST.CDS.2033

18. isohexadecanoyl-phosphatidate cytidylyltransferase
   CTP + H+ + 1,2-diisohexadecanoyl-sn-glycerol 3-phosphate (14-methyl-pentadecanoyl, iso-C16) -> CDP-1,2-diisohexadecanoylglycerol (14-methyl-pentadecanoyl, iso-C16) + Diphosphate  (cytosol)
   Genes: Flavobacterium_frigidarium_S26_bc22__testmultiplegenomes.RAST.CDS.2768

19. isohexadecanoyl-CDPdiacylglycerol-serine O-phosphatidyltransferase
   CDP-1,2-diisohexadecanoylglycerol (14-methyl-pentadecanoyl, iso-C16) + L-serine -> CMP + H+ + Phosphatidylserine (14-methyl-pentadecanoyl, iso-C16)  (cytosol)
   Genes: Flavobacterium_frigidarium_S26_bc22__testmultiplegenomes.RAST.CDS.1060

20. isohexadecanoyl-phosphatidylserine decarboxylase
   H+ + Phosphatidylserine (14-methyl-pentadecanoyl, iso-C16) -> CO2 + Phosphatidylethanolamine (14-methyl-pentadecanoyl, iso-C16)  (cytosol)
   Genes: Flavobacterium_frigidarium_S26_bc22__testmultiplegenomes.RAST.CDS.2767

21. isoheptadecanoyl-1-acylglycerol-3-phosphate O-acyltransferase
   1-isoheptadecanoyl-sn-glycerol 3-phosphate (15-methyl-hexadecanoyl, iso-C17) + fa11coa, Iso-C17:0 CoA Isoheptadecanoyl-CoA -> CoA + 1,2-diisoheptadecanoyl-sn-glycerol 3-phosphate (15-methyl-hexadecanoyl, iso-C17)  (cytosol)
   Genes: Flavobacterium_frigidarium_S26_bc22__testmultiplegenomes.RAST.CDS.2033

22. isoheptadecanoyl-phosphatidate cytidylyltransferase
   CTP + H+ + 1,2-diisoheptadecanoyl-sn-glycerol 3-phosphate (15-methyl-hexadecanoyl, iso-C17) -> CDP-1,2-diisoheptadecanoylglycerol (15-methyl-hexadecanoyl, iso-C17) + Diphosphate  (cytosol)
   Genes: Flavobacterium_frigidarium_S26_bc22__testmultiplegenomes.RAST.CDS.2768

23. isoheptadecanoyl-CDPdiacylglycerol-serine O-phosphatidyltransferase
   CDP-1,2-diisoheptadecanoylglycerol (15-methyl-hexadecanoyl, iso-C17) + L-serine -> CMP + H+ + Phosphatidylserine (15-methyl-hexadecanoyl, iso-C17)  (cytosol)
   Genes: Flavobacterium_frigidarium_S26_bc22__testmultiplegenomes.RAST.CDS.1060

24. isoheptadecanoyl-phosphatidylserine decarboxylase
   H+ + Phosphatidylserine (15-methyl-hexadecanoyl, iso-C17) -> CO2 + Phosphatidylethanolamine (15-methyl-hexadecanoyl, iso-C17)  (cytosol)
   Genes: Flavobacterium_frigidarium_S26_bc22__testmultiplegenomes.RAST.CDS.2767

25. 1-tetradecanoyl-sn-glycerol 3-phosphate O-acyltransferase (n-C14:0), EC 2.3.1.51
   1-tetradecanoyl-sn-glycerol 3-phosphate + Myristoyl-ACP (n-C14:0ACP) -> acyl carrier protein + 1,2-ditetradecanoyl-sn-glycerol 3-phosphate  (cytosol)
   Genes: (Flavobacterium_frigidarium_S26_bc22__testmultiplegenomes.RAST.CDS.1646 or Flavobacterium_frigidarium_S26_bc22__testmultiplegenomes.RAST.CDS.1631) or Flavobacterium_frigidarium_S26_bc22__testmultiplegenomes.RAST.CDS.2033

26. hexadecanoyl-ACP[acyl-carrier-protein] transferase
   CoA + Palmitoyl-ACP (n-C16:0ACP) <-> acyl carrier protein + Palmitoyl-CoA (n-C16:0CoA)  (cytosol)
   Genes: Flavobacterium_frigidarium_S26_bc22__testmultiplegenomes.RAST.CDS.2221

27. stearyl-ACP[acyl-carrier-protein] transferase
   CoA + Octadecanoyl-ACP (n-C18:0ACP) <-> acyl carrier protein + Stearoyl-CoA (n-C18:0CoA)  (cytosol)
   Genes: Flavobacterium_frigidarium_S26_bc22__testmultiplegenomes.RAST.CDS.2221

28. tetradecanoyl-ACP[acyl-carrier-protein] transferase
   CoA + Myristoyl-ACP (n-C14:0ACP) <-> acyl carrier protein + Tetradecanoyl-CoA (n-C14:0CoA)  (cytosol)
   Genes: Flavobacterium_frigidarium_S26_bc22__testmultiplegenomes.RAST.CDS.2221

29. myristoyl-1-acylglycerol-3-phosphate O-acyltransferase
   1-tetradecanoyl-sn-glycerol 3-phosphate + Tetradecanoyl-CoA (n-C14:0CoA) -> CoA + 1,2-ditetradecanoyl-sn-glycerol 3-phosphate  (cytosol)
   Genes: Flavobacterium_frigidarium_S26_bc22__testmultiplegenomes.RAST.CDS.2033

30. CDP-diacylglycerol synthetase (n-C14:0), EC 2.7.7.41
   CTP + H+ + 1,2-ditetradecanoyl-sn-glycerol 3-phosphate -> CDP-1,2-ditetradecanoylglycerol + Diphosphate  (cytosol)
   Genes: Flavobacterium_frigidarium_S26_bc22__testmultiplegenomes.RAST.CDS.2768

31. Phosphatidylserine syntase (n-C14:0)
   CDP-1,2-ditetradecanoylglycerol + L-serine -> CMP + H+ + phosphatidylserine (ditetradecanoyl, n-C14:0)  (cytosol)
   Genes: Flavobacterium_frigidarium_S26_bc22__testmultiplegenomes.RAST.CDS.1060

32. Phosphatidylserine decarboxylase (n-C14:0)
   H+ + phosphatidylserine (ditetradecanoyl, n-C14:0) -> CO2 + phosphatidylethanolamine (ditetradecanoyl, n-C14:0)  (cytosol)
   Genes: Flavobacterium_frigidarium_S26_bc22__testmultiplegenomes.RAST.CDS.2767

33. stearoyl-1-acylglycerol-3-phosphate O-acyltransferase
   1-octadecanoyl-sn-glycerol 3-phosphate + Stearoyl-CoA (n-C18:0CoA) -> CoA + 1,2-dioctadecanoyl-sn-glycerol 3-phosphate  (cytosol)
   Genes: Flavobacterium_frigidarium_S26_bc22__testmultiplegenomes.RAST.CDS.2033

34. CDP-diacylglycerol synthetase (n-C18:0), EC 2.7.7.41
   CTP + H+ + 1,2-dioctadecanoyl-sn-glycerol 3-phosphate -> CDP-1,2-dioctadecanoylglycerol + Diphosphate  (cytosol)
   Genes: Flavobacterium_frigidarium_S26_bc22__testmultiplegenomes.RAST.CDS.2768

35. Phosphatidylglycerol synthase (n-C18:0), EC 2.7.8.5
   CDP-1,2-dioctadecanoylglycerol + Glycerol 3-phosphate -> CMP + H+ + Phosphatidylglycerophosphate (dioctadecanoyl, n-C18:0)  (cytosol)

36. phosphatidylglycerol phosphate phosphatase (n-C18:0), EC 3.1.3.27
   H2O + Phosphatidylglycerophosphate (dioctadecanoyl, n-C18:0) -> Phosphatidylglycerol (dioctadecanoyl, n-C18:0) + phosphate  (cytosol)

37. stearoyl-cardiolipin synthase
   2 Phosphatidylglycerol (dioctadecanoyl, n-C18:0) <-> cardiolipin (tetraoctadecanoyl, n-C18:0) + Glycerol  (cytosol)

38. Glycerol Kinase, EC 2.7.1.30
   ATP + Glycerol -> ADP + Glycerol 3-phosphate + H+  (cytosol)
   Genes: Flavobacterium_frigidarium_S26_bc22__testmultiplegenomes.RAST.CDS.2313

39. glycerol-3-phosphate acyltransferase (C12:0), EC 2.3.1.15
   Dodecanoyl-ACP (n-C12:0ACP) + Glycerol 3-phosphate -> 1-acyl-sn-glycerol 3-phosphate(2-) + acyl carrier protein  (cytosol)
   Genes: Flavobacterium_frigidarium_S26_bc22__testmultiplegenomes.RAST.CDS.1858 or Flavobacterium_frigidarium_S26_bc22__testmultiplegenomes.RAST.CDS.3246

40. 1-tetradecanoyl-sn-glycerol 3-phosphate O-acyltransferase (n-C12:0), EC 2.3.1.51
   1-acyl-sn-glycerol 3-phosphate(2-) + Dodecanoyl-ACP (n-C12:0ACP) -> acyl carrier protein + 1,2-didodecanoyl-sn-glycerol 3-phosphate  (cytosol)
   Genes: Flavobacterium_frigidarium_S26_bc22__testmultiplegenomes.RAST.CDS.2033

41. CDP-diacylglycerol synthetase (n-C12:0), EC 2.7.7.41
   CTP + H+ + 1,2-didodecanoyl-sn-glycerol 3-phosphate -> CDP-1,2-didodecanoylglycerol + Diphosphate  (cytosol)
   Genes: Flavobacterium_frigidarium_S26_bc22__testmultiplegenomes.RAST.CDS.2768

42. Phosphatidylserine syntase (n-C12:0), EC 2.7.8.8
   CDP-1,2-didodecanoylglycerol + L-serine -> CMP + H+ + phosphatidylserine (didodecanoyl, n-C12:0)  (cytosol)
   Genes: Flavobacterium_frigidarium_S26_bc22__testmultiplegenomes.RAST.CDS.1060

43. Phosphatidylserine decarboxylase (n-C12:0), EC 4.1.1.65
   H+ + phosphatidylserine (didodecanoyl, n-C12:0) -> CO2 + phosphatidylethanolamine (didodecanoyl, n-C12:0)  (cytosol)
   Genes: Flavobacterium_frigidarium_S26_bc22__testmultiplegenomes.RAST.CDS.2767

44. Lysophospholipase L1 (2-acylglycerophosphotidate, n-C12:0)
   1-acyl-sn-glycerol 3-phosphate(2-) + H2O -> laurate + Glycerol 3-phosphate + H+  (cytosol)
   Genes: Flavobacterium_frigidarium_S26_bc22__testmultiplegenomes.RAST.CDS.2949

45. glycerol-3-phosphate acyltransferase (C14:1), EC 2.3.1.15
   Glycerol 3-phosphate + cis-tetradec-7-enoyl-[acyl-carrier protein] (n-C14:1) -> 1-tetradec-7-enoyl-sn-glycerol 3-phosphate + acyl carrier protein  (cytosol)
   Genes: Flavobacterium_frigidarium_S26_bc22__testmultiplegenomes.RAST.CDS.3246 or Flavobacterium_frigidarium_S26_bc22__testmultiplegenomes.RAST.CDS.1858

46. 1-tetradec-7-enoyl-sn-glycerol 3-phosphate O-acyltransferase (n-C14:1), EC 2.3.1.51
   1-tetradec-7-enoyl-sn-glycerol 3-phosphate + cis-tetradec-7-enoyl-[acyl-carrier protein] (n-C14:1) -> acyl carrier protein + 1,2-ditetradec-7-enoyl-sn-glycerol 3-phosphate  (cytosol)
   Genes: Flavobacterium_frigidarium_S26_bc22__testmultiplegenomes.RAST.CDS.2033

47. CDP-diacylglycerol synthetase (n-C14:1), EC 2.7.7.41
   CTP + H+ + 1,2-ditetradec-7-enoyl-sn-glycerol 3-phosphate -> CDP-1,2-ditetradec-7-enoylglycerol + Diphosphate  (cytosol)
   Genes: Flavobacterium_frigidarium_S26_bc22__testmultiplegenomes.RAST.CDS.2768

48. Phosphatidylserine syntase (n-C14:1)
   CDP-1,2-ditetradec-7-enoylglycerol + L-serine -> CMP + H+ + phosphatidylserine (ditetradec-7-enoyl, n-C14:1)  (cytosol)
   Genes: Flavobacterium_frigidarium_S26_bc22__testmultiplegenomes.RAST.CDS.1060

49. Phosphatidylserine decarboxylase (n-C14:1)
   H+ + phosphatidylserine (ditetradec-7-enoyl, n-C14:1) -> CO2 + phosphatidylethanolamine (ditetradec-7-enoyl, n-C14:1)  (cytosol)
   Genes: Flavobacterium_frigidarium_S26_bc22__testmultiplegenomes.RAST.CDS.2767

50. Lysophospholipase L1 (2-acylglycerophosphotidate, n-C14:1)
   1-tetradec-7-enoyl-sn-glycerol 3-phosphate + H2O -> Glycerol 3-phosphate + H+ + tetradecenoate (n-C14:1)  (cytosol)
   Genes: Flavobacterium_frigidarium_S26_bc22__testmultiplegenomes.RAST.CDS.2949

51. glycerol-3-phosphate acyltransferase (C16:0), EC 2.3.1.15
   Glycerol 3-phosphate + Palmitoyl-ACP (n-C16:0ACP) -> 1-hexadecanoyl-sn-glycerol 3-phosphate + acyl carrier protein  (cytosol)
   Genes: Flavobacterium_frigidarium_S26_bc22__testmultiplegenomes.RAST.CDS.1858 or Flavobacterium_frigidarium_S26_bc22__testmultiplegenomes.RAST.CDS.3246

52. palmitoyl-1-acylglycerol-3-phosphate O-acyltransferase
   1-hexadecanoyl-sn-glycerol 3-phosphate + Palmitoyl-CoA (n-C16:0CoA) -> CoA + 1,2-dihexadecanoyl-sn-glycerol 3-phosphate  (cytosol)
   Genes: Flavobacterium_frigidarium_S26_bc22__testmultiplegenomes.RAST.CDS.2033

53. CDP-diacylglycerol synthetase (n-C16:0), EC 2.7.7.41
   CTP + H+ + 1,2-dihexadecanoyl-sn-glycerol 3-phosphate -> CDP-1,2-dihexadecanoylglycerol + Diphosphate  (cytosol)
   Genes: Flavobacterium_frigidarium_S26_bc22__testmultiplegenomes.RAST.CDS.2768

54. Phosphatidylserine syntase (n-C16:0), EC 2.7.8.8
   CDP-1,2-dihexadecanoylglycerol + L-serine -> CMP + H+ + phosphatidylserine (dihexadecanoyl, n-C16:0)  (cytosol)
   Genes: Flavobacterium_frigidarium_S26_bc22__testmultiplegenomes.RAST.CDS.1060

55. Phosphatidylserine decarboxylase (n-C16:0), EC 4.1.1.65
   H+ + phosphatidylserine (dihexadecanoyl, n-C16:0) -> CO2 + phosphatidylethanolamine (dihexadecanoyl, n-C16:0)  (cytosol)
   Genes: Flavobacterium_frigidarium_S26_bc22__testmultiplegenomes.RAST.CDS.2767

56. 1-hexadecanoyl-sn-glycerol 3-phosphate O-acyltransferase (n-C16:0), EC 2.3.1.51
   1-hexadecanoyl-sn-glycerol 3-phosphate + Palmitoyl-ACP (n-C16:0ACP) -> acyl carrier protein + 1,2-dihexadecanoyl-sn-glycerol 3-phosphate  (cytosol)
   Genes: Flavobacterium_frigidarium_S26_bc22__testmultiplegenomes.RAST.CDS.2033

57. Lysophospholipase L1 (2-acylglycerophosphotidate, n-C16:0)
   1-hexadecanoyl-sn-glycerol 3-phosphate + H2O -> Glycerol 3-phosphate + H+ + Hexadecanoate (n-C16:0)  (cytosol)
   Genes: Flavobacterium_frigidarium_S26_bc22__testmultiplegenomes.RAST.CDS.2949

58. glycerol-3-phosphate cytidylyltransferase, EC 2.7.7.39
   CTP + Glycerol 3-phosphate + H+ -> CDPglycerol + Diphosphate  (cytosol)
   Genes: Flavobacterium_frigidarium_S26_bc22__testmultiplegenomes.RAST.CDS.110

59. Glycerol-3-Phosphate Dehydrogenase (NAD), EC 1.1.1.8, 1.1.1.94
   Glycerol 3-phosphate + NAD+ <-> Dihydroxyacetone phosphate + H+ + NADH  (cytosol)
   Genes: Flavobacterium_frigidarium_S26_bc22__testmultiplegenomes.RAST.CDS.1809

60. Alkaline Phosphatase, EC 3.1.3, 3.1.3.1, 3.1.3.2
   Dihydroxyacetone phosphate + H2O -> glycerone + phosphate  (cytosol)
   Genes: Flavobacterium_frigidarium_S26_bc22__testmultiplegenomes.RAST.CDS.2509

61. glycerol-3-phosphate dehydrogenase (NADP), EC 1.1.1.94
   Glycerol 3-phosphate + NADP+ -> Dihydroxyacetone phosphate + H+ + NADPH  (cytosol)
   Genes: Flavobacterium_frigidarium_S26_bc22__testmultiplegenomes.RAST.CDS.1809

62. Phosphatidylserine syntase (n-C18:0), EC 2.7.8.8
   CDP-1,2-dioctadecanoylglycerol + L-serine -> CMP + H+ + phosphatidylserine (dioctadecanoyl, n-C18:0)  (cytosol)
   Genes: Flavobacterium_frigidarium_S26_bc22__testmultiplegenomes.RAST.CDS.1060

63. Phosphatidylserine decarboxylase (n-C18:0), EC 4.1.1.65
   H+ + phosphatidylserine (dioctadecanoyl, n-C18:0) -> CO2 + phosphatidylethanolamine (dioctadecanoyl, n-C18:0)  (cytosol)
   Genes: Flavobacterium_frigidarium_S26_bc22__testmultiplegenomes.RAST.CDS.2767

64. Phospholipase A1 (phosphatidate, n-C18:0)
   H2O + 1,2-dioctadecanoyl-sn-glycerol 3-phosphate -> 2-octadecanoyl-sn-glycerol 3-phosphate + octadecanoate (n-C18:0)  (cytosol)
   Genes: Flavobacterium_frigidarium_S26_bc22__testmultiplegenomes.RAST.CDS.2791

65. Lysophospholipase L2 (2-acylglycerophosphotidate, n-C18:0), EC 3.1.1.5
   2-octadecanoyl-sn-glycerol 3-phosphate + H2O -> Glycerol 3-phosphate + 2 H+ + octadecanoate (n-C18:0)  (cytosol)
   Genes: Flavobacterium_frigidarium_S26_bc22__testmultiplegenomes.RAST.CDS.2949

66. 1-hexadec-7-enoyl-sn-glycerol 3-phosphate O-acyltransferase (n-C16:1), EC 2.3.1.51
   1-hexadec-9-enoyl-sn-glycerol 3-phosphate + cis-hexadec-9-enoyl-[acyl-carrier protein] (n-C16:1) -> acyl carrier protein + 1,2-dihexadec-9-enoyl-sn-glycerol 3-phosphate  (cytosol)
   Genes: Flavobacterium_frigidarium_S26_bc22__testmultiplegenomes.RAST.CDS.2033

67. CDP-diacylglycerol synthetase (n-C16:1), EC 2.7.7.41
   CTP + H+ + 1,2-dihexadec-9-enoyl-sn-glycerol 3-phosphate -> CDP-1,2-dihexadec-9-enoylglycerol + Diphosphate  (cytosol)
   Genes: Flavobacterium_frigidarium_S26_bc22__testmultiplegenomes.RAST.CDS.2768

68. Phosphatidylserine syntase (n-C16:1), EC 2.7.8.8
   CDP-1,2-dihexadec-9-enoylglycerol + L-serine -> CMP + H+ + phosphatidylserine (dihexadec-9-enoyl, n-C16:1)  (cytosol)
   Genes: Flavobacterium_frigidarium_S26_bc22__testmultiplegenomes.RAST.CDS.1060

69. Phosphatidylserine decarboxylase (n-C16:1), EC 4.1.1.65
   H+ + phosphatidylserine (dihexadec-9-enoyl, n-C16:1) -> CO2 + phosphatidylethanolamine (dihexadec-9enoyl, n-C16:1)  (cytosol)
   Genes: Flavobacterium_frigidarium_S26_bc22__testmultiplegenomes.RAST.CDS.2767

70. 1-octadecanoyl-sn-glycerol 3-phosphate O-acyltransferase (n-C18:0), EC 2.3.1.51
   1-octadecanoyl-sn-glycerol 3-phosphate + Octadecanoyl-ACP (n-C18:0ACP) -> acyl carrier protein + 1,2-dioctadecanoyl-sn-glycerol 3-phosphate  (cytosol)
   Genes: Flavobacterium_frigidarium_S26_bc22__testmultiplegenomes.RAST.CDS.2033

71. 1-octadec-7-enoyl-sn-glycerol 3-phosphate O-acyltransferase (n-C18:1), EC 2.3.1.51
   1-octadec-11-enoyl-sn-glycerol 3-phosphate + cis-octadec-11-enoyl-[acyl-carrier protein] (n-C18:1) -> acyl carrier protein + 1,2-dioctadec-11-enoyl-sn-glycerol 3-phosphate  (cytosol)
   Genes: (Flavobacterium_frigidarium_S26_bc22__testmultiplegenomes.RAST.CDS.1646 or Flavobacterium_frigidarium_S26_bc22__testmultiplegenomes.RAST.CDS.1631) or Flavobacterium_frigidarium_S26_bc22__testmultiplegenomes.RAST.CDS.2033

72. CDP-diacylglycerol synthetase (n-C18:1), EC 2.7.7.41
   CTP + H+ + 1,2-dioctadec-11-enoyl-sn-glycerol 3-phosphate -> CDP-1,2-dioctadec-11-enoylglycerol + Diphosphate  (cytosol)
   Genes: Flavobacterium_frigidarium_S26_bc22__testmultiplegenomes.RAST.CDS.2768

73. Phosphatidylserine syntase (n-C18:1), EC 2.7.8.8
   CDP-1,2-dioctadec-11-enoylglycerol + L-serine -> CMP + H+ + phosphatidylserine (dioctadec-11-enoyl, n-C18:1)  (cytosol)
   Genes: Flavobacterium_frigidarium_S26_bc22__testmultiplegenomes.RAST.CDS.1060

74. Phosphatidylserine decarboxylase (n-C18:1), EC 4.1.1.65
   H+ + phosphatidylserine (dioctadec-11-enoyl, n-C18:1) -> CO2 + phosphatidylethanolamine (dioctadec-11-enoyl, n-C18:1)  (cytosol)
   Genes: Flavobacterium_frigidarium_S26_bc22__testmultiplegenomes.RAST.CDS.2767

75. diacylglycerol kinase (n-C12:0)
   1,2-Diacyl-sn-glycerol (didodecanoyl, n-C12:0) + ATP -> ADP + H+ + 1,2-didodecanoyl-sn-glycerol 3-phosphate  (cytosol)
   Genes: Flavobacterium_frigidarium_S26_bc22__testmultiplegenomes.RAST.CDS.571

76. diacylglycerol kinase (n-C14:0)
   1,2-Diacyl-sn-glycerol (ditetradecanoyl, n-C14:0) + ATP -> ADP + H+ + 1,2-ditetradecanoyl-sn-glycerol 3-phosphate  (cytosol)
   Genes: Flavobacterium_frigidarium_S26_bc22__testmultiplegenomes.RAST.CDS.571

77. diacylglycerol kinase (n-C14:1)
   1,2-Diacyl-sn-glycerol (ditetradec-7-enoyl, n-C14:1) + ATP -> ADP + H+ + 1,2-ditetradec-7-enoyl-sn-glycerol 3-phosphate  (cytosol)
   Genes: Flavobacterium_frigidarium_S26_bc22__testmultiplegenomes.RAST.CDS.571

78. diacylglycerol kinase (n-C16:0), EC 2.7.1.107
   1,2-Diacyl-sn-glycerol (dihexadecanoyl, n-C16:0) + ATP -> ADP + H+ + 1,2-dihexadecanoyl-sn-glycerol 3-phosphate  (cytosol)
   Genes: Flavobacterium_frigidarium_S26_bc22__testmultiplegenomes.RAST.CDS.571

79. diacylglycerol kinase (n-C16:1)
   1,2-Diacyl-sn-glycerol (dihexadec-9-enoyl, n-C16:1) + ATP -> ADP + H+ + 1,2-dihexadec-9-enoyl-sn-glycerol 3-phosphate  (cytosol)
   Genes: Flavobacterium_frigidarium_S26_bc22__testmultiplegenomes.RAST.CDS.571

80. diacylglycerol kinase (n-C18:0)
   1,2-Diacyl-sn-glycerol (dioctadecanoyl, n-C18:0) + ATP -> ADP + H+ + 1,2-dioctadecanoyl-sn-glycerol 3-phosphate  (cytosol)
   Genes: Flavobacterium_frigidarium_S26_bc22__testmultiplegenomes.RAST.CDS.571

81. diacylglycerol kinase (n-C18:1)
   1,2-Diacyl-sn-glycerol (dioctadec-11-enoyl, n-C18:1) + ATP -> ADP + H+ + 1,2-dioctadec-11-enoyl-sn-glycerol 3-phosphate  (cytosol)
   Genes: Flavobacterium_frigidarium_S26_bc22__testmultiplegenomes.RAST.CDS.571

82. Glycerophosphodiester Phosphodiesterase (Glycerophosphocholine), EC 3.1.4.2, 3.1.4.46
   sn-Glycero-3-phosphocholine + H2O -> Choline + Glycerol 3-phosphate + H+  (cytosol)
   Genes: Flavobacterium_frigidarium_S26_bc22__testmultiplegenomes.RAST.CDS.2538 or Flavobacterium_frigidarium_S26_bc22__testmultiplegenomes.RAST.CDS.976 or Flavobacterium_frigidarium_S26_bc22__testmultiplegenomes.RAST.CDS.2361 or Flavobacterium_frigidarium_S26_bc22__testmultiplegenomes.RAST.CDS.1311

83. Glycerophosphodiester phosphodiesterase (Glycerophosphoserine), EC 3.1.4.46
   Glycerophosphoserine + H2O -> Glycerol 3-phosphate + H+ + L-serine  (cytosol)
   Genes: Flavobacterium_frigidarium_S26_bc22__testmultiplegenomes.RAST.CDS.2538 or Flavobacterium_frigidarium_S26_bc22__testmultiplegenomes.RAST.CDS.976 or Flavobacterium_frigidarium_S26_bc22__testmultiplegenomes.RAST.CDS.2361 or Flavobacterium_frigidarium_S26_bc22__testmultiplegenomes.RAST.CDS.1311

84. anteisoheptadecanoyl-Diacylglycerol kinase
   1,2-Dianteisoheptadecanoyl-sn-glycerol + ATP -> ADP + H+ + 1,2-dianteisoheptadecanoyl-sn-glycerol 3-phosphate (14-methyl-hexadecanoyl, anteiso-C17)  (cytosol)
   Genes: Flavobacterium_frigidarium_S26_bc22__testmultiplegenomes.RAST.CDS.571

85. anteisopentadecanoyl-Diacylglycerol kinase
   1,2-Dianteisopentadecanoyl-sn-glycerol + ATP -> ADP + H+ + 1,2-dianteisopentadecanoyl-sn-glycerol 3-phosphate (12-methyl-tetradecanoyl, anteiso-C15)  (cytosol)
   Genes: Flavobacterium_frigidarium_S26_bc22__testmultiplegenomes.RAST.CDS.571

86. isoheptadecanoyl-Diacylglycerol kinase
   1,2-Diisoheptadecanoyl-sn-glycerol + ATP -> ADP + H+ + 1,2-diisoheptadecanoyl-sn-glycerol 3-phosphate (15-methyl-hexadecanoyl, iso-C17)  (cytosol)
   Genes: Flavobacterium_frigidarium_S26_bc22__testmultiplegenomes.RAST.CDS.571

87. isohexadecanoyl-Diacylglycerol kinase
   1,2-Diisohexadecanoyl-sn-glycerol + ATP -> ADP + H+ + 1,2-diisohexadecanoyl-sn-glycerol 3-phosphate (14-methyl-pentadecanoyl, iso-C16)  (cytosol)
   Genes: Flavobacterium_frigidarium_S26_bc22__testmultiplegenomes.RAST.CDS.571

88. isopentadecanoyl-Diacylglycerol kinase
   1,2-Diisopentadecanoyl-sn-glycerol + ATP -> ADP + H+ + 1,2-diisopentadecanoyl-sn-glycerol 3-phosphate (13-methyl-tetradecanoyl, iso-C15)  (cytosol)
   Genes: Flavobacterium_frigidarium_S26_bc22__testmultiplegenomes.RAST.CDS.571

89. isotetradecanoyl-Diacylglycerol kinase
   1,2-Diisotetradecanoyl-sn-glycerol + ATP -> ADP + H+ + 1,2-diisotetradecanoyl-sn-glycerol 3-phosphate (12-methyl-tridecanoyl, iso-C14)  (cytosol)
   Genes: Flavobacterium_frigidarium_S26_bc22__testmultiplegenomes.RAST.CDS.571

90. Lysophospholipase L1 (2-acylglycerophosphotidate, n-C14:0)
   1-tetradecanoyl-sn-glycerol 3-phosphate + H2O -> Glycerol 3-phosphate + H+ + tetradecanoate (n-C14:0)  (cytosol)
   Genes: Flavobacterium_frigidarium_S26_bc22__testmultiplegenomes.RAST.CDS.2949

91. Lysophospholipase L1 (2-acylglycerophosphotidate, n-C16:1)
   1-hexadec-9-enoyl-sn-glycerol 3-phosphate + H2O -> Glycerol 3-phosphate + H+ + Hexadecenoate (n-C16:1)  (cytosol)
   Genes: Flavobacterium_frigidarium_S26_bc22__testmultiplegenomes.RAST.CDS.2949

92. Lysophospholipase L1 (2-acylglycerophosphotidate, n-C18:0)
   1-octadecanoyl-sn-glycerol 3-phosphate + H2O -> Glycerol 3-phosphate + H+ + octadecanoate (n-C18:0)  (cytosol)
   Genes: Flavobacterium_frigidarium_S26_bc22__testmultiplegenomes.RAST.CDS.2949

93. Lysophospholipase L1 (2-acylglycerophosphotidate, n-C18:1)
   1-octadec-11-enoyl-sn-glycerol 3-phosphate + H2O -> Glycerol 3-phosphate + H+ + octadecenoate (n-C18:1)  (cytosol)
   Genes: Flavobacterium_frigidarium_S26_bc22__testmultiplegenomes.RAST.CDS.2949

94. Lysophospholipase L1 (2-acylglycerophosphoethanolamine, n-C12:0)
   1-Acyl-sn-glycero-3-phosphoethanolamine (n-C12:0) + H2O -> laurate + sn-Glycero-3-phosphoethanolamine + H+  (cytosol)
   Genes: Flavobacterium_frigidarium_S26_bc22__testmultiplegenomes.RAST.CDS.2949

95. Glycerophosphodiester phosphodiesterase (Glycerophosphoethanolamine), EC 3.1.4.2, 3.1.4.46
   sn-Glycero-3-phosphoethanolamine + H2O -> Ethanolamine + Glycerol 3-phosphate + H+  (cytosol)
   Genes: Flavobacterium_frigidarium_S26_bc22__testmultiplegenomes.RAST.CDS.1311 or Flavobacterium_frigidarium_S26_bc22__testmultiplegenomes.RAST.CDS.2361 or Flavobacterium_frigidarium_S26_bc22__testmultiplegenomes.RAST.CDS.976 or Flavobacterium_frigidarium_S26_bc22__testmultiplegenomes.RAST.CDS.2538

96. Lysophospholipase L1 (2-acylglycerophosphoethanolamine, n-C14:0)
   1-Acyl-sn-glycero-3-phosphoethanolamine (n-C14:0) + H2O -> sn-Glycero-3-phosphoethanolamine + H+ + tetradecanoate (n-C14:0)  (cytosol)
   Genes: Flavobacterium_frigidarium_S26_bc22__testmultiplegenomes.RAST.CDS.2949

97. Lysophospholipase L1 (2-acylglycerophosphoethanolamine, n-C14:1)
   1-Acyl-sn-glycero-3-phosphoethanolamine (n-C14:1) + H2O -> sn-Glycero-3-phosphoethanolamine + H+ + tetradecenoate (n-C14:1)  (cytosol)
   Genes: Flavobacterium_frigidarium_S26_bc22__testmultiplegenomes.RAST.CDS.2949

98. Lysophospholipase L1 (2-acylglycerophosphoethanolamine, n-C16:0)
   1-Acyl-sn-glycero-3-phosphoethanolamine (n-C16:0) + H2O -> sn-Glycero-3-phosphoethanolamine + H+ + Hexadecanoate (n-C16:0)  (cytosol)
   Genes: Flavobacterium_frigidarium_S26_bc22__testmultiplegenomes.RAST.CDS.2949

99. Lysophospholipase L1 (2-acylglycerophosphoethanolamine, n-C16:1)
   1-Acyl-sn-glycero-3-phosphoethanolamine (n-C16:1) + H2O -> sn-Glycero-3-phosphoethanolamine + H+ + Hexadecenoate (n-C16:1)  (cytosol)
   Genes: Flavobacterium_frigidarium_S26_bc22__testmultiplegenomes.RAST.CDS.2949

100. Lysophospholipase L1 (2-acylglycerophosphoglycerol, n-C12:0)
   1-Acyl-sn-glycero-3-phosphoglycerol (n-C12:0) + H2O -> laurate + Glycerophosphoglycerol + H+  (cytosol)
   Genes: Flavobacterium_frigidarium_S26_bc22__testmultiplegenomes.RAST.CDS.2949

101. Glycerophosphodiester phosphodiesterase (Glycerophosphoglycerol), EC 3.1.4.46
   Glycerophosphoglycerol + H2O -> Glycerol 3-phosphate + Glycerol + H+  (cytosol)
   Genes: Flavobacterium_frigidarium_S26_bc22__testmultiplegenomes.RAST.CDS.2538 or Flavobacterium_frigidarium_S26_bc22__testmultiplegenomes.RAST.CDS.976 or Flavobacterium_frigidarium_S26_bc22__testmultiplegenomes.RAST.CDS.2361 or Flavobacterium_frigidarium_S26_bc22__testmultiplegenomes.RAST.CDS.1311

102. Lysophospholipase L1 (2-acylglycerophosphoglycerol, n-C14:0)
   1-Acyl-sn-glycero-3-phosphoglycerol (n-C14:0) + H2O -> Glycerophosphoglycerol + H+ + tetradecanoate (n-C14:0)  (cytosol)
   Genes: Flavobacterium_frigidarium_S26_bc22__testmultiplegenomes.RAST.CDS.2949

103. Lysophospholipase L1 (2-acylglycerophosphoglycerol, n-C14:1)
   1-Acyl-sn-glycero-3-phosphoglycerol (n-C14:1) + H2O -> Glycerophosphoglycerol + H+ + tetradecenoate (n-C14:1)  (cytosol)
   Genes: Flavobacterium_frigidarium_S26_bc22__testmultiplegenomes.RAST.CDS.2949

104. Lysophospholipase L1 (2-acylglycerophosphoglycerol, n-C16:0)
   1-Acyl-sn-glycero-3-phosphoglycerol (n-C16:0) + H2O -> Glycerophosphoglycerol + H+ + Hexadecanoate (n-C16:0)  (cytosol)
   Genes: Flavobacterium_frigidarium_S26_bc22__testmultiplegenomes.RAST.CDS.2949

105. Lysophospholipase L1 (2-acylglycerophosphoglycerol, n-C16:1)
   1-Acyl-sn-glycero-3-phosphoglycerol (n-C16:1) + H2O -> Glycerophosphoglycerol + H+ + Hexadecenoate (n-C16:1)  (cytosol)
   Genes: Flavobacterium_frigidarium_S26_bc22__testmultiplegenomes.RAST.CDS.2949

106. Lysophospholipase L1 (2-acylglycerophosphoglycerol, n-C18:0)
   1-Acyl-sn-glycero-3-phosphoglycerol (n-C18:0) + H2O -> Glycerophosphoglycerol + H+ + octadecanoate (n-C18:0)  (cytosol)
   Genes: Flavobacterium_frigidarium_S26_bc22__testmultiplegenomes.RAST.CDS.2949

107. Lysophospholipase L1 (2-acylglycerophosphoglycerol, n-C18:1)
   1-Acyl-sn-glycero-3-phosphoglycerol (n-C18:1) + H2O -> Glycerophosphoglycerol + H+ + octadecenoate (n-C18:1)  (cytosol)
   Genes: Flavobacterium_frigidarium_S26_bc22__testmultiplegenomes.RAST.CDS.2949

108. Lysophospholipase L2 (2-acylglycerophosphotidate, n-C12:0), EC 3.1.1.5
   2-dodecanoyl-sn-glycerol 3-phosphate + H2O -> laurate + Glycerol 3-phosphate + 2 H+  (cytosol)
   Genes: Flavobacterium_frigidarium_S26_bc22__testmultiplegenomes.RAST.CDS.2949

109. Lysophospholipase L2 (2-acylglycerophosphotidate, n-C14:0), EC 3.1.1.5
   2-tetradecanoyl-sn-glycerol 3-phosphate + H2O -> Glycerol 3-phosphate + 2 H+ + tetradecanoate (n-C14:0)  (cytosol)
   Genes: Flavobacterium_frigidarium_S26_bc22__testmultiplegenomes.RAST.CDS.2949

110. Lysophospholipase L2 (2-acylglycerophosphotidate, n-C14:1), EC 3.1.1.5
   2-tetradec-7-enoyl-sn-glycerol 3-phosphate + H2O -> Glycerol 3-phosphate + 2 H+ + tetradecenoate (n-C14:1)  (cytosol)
   Genes: Flavobacterium_frigidarium_S26_bc22__testmultiplegenomes.RAST.CDS.2949

111. Lysophospholipase L2 (2-acylglycerophosphotidate, n-C16:0), EC 3.1.1.5
   2-hexadecanoyl-sn-glycerol 3-phosphate + H2O -> Glycerol 3-phosphate + 2 H+ + Hexadecanoate (n-C16:0)  (cytosol)
   Genes: Flavobacterium_frigidarium_S26_bc22__testmultiplegenomes.RAST.CDS.2949

112. Lysophospholipase L2 (2-acylglycerophosphotidate, n-C16:1)
   2-hexadec-9-enoyl-sn-glycerol 3-phosphate + H2O -> Glycerol 3-phosphate + 2 H+ + Hexadecenoate (n-C16:1)  (cytosol)
   Genes: Flavobacterium_frigidarium_S26_bc22__testmultiplegenomes.RAST.CDS.2949

113. Lysophospholipase L2 (2-acylglycerophosphotidate, n-C18:1)
   2-octadec-11-enoyl-sn-glycerol 3-phosphate + H2O -> Glycerol 3-phosphate + 2 H+ + octadecenoate (n-C18:1)  (cytosol)
   Genes: Flavobacterium_frigidarium_S26_bc22__testmultiplegenomes.RAST.CDS.2949

114. Lysophospholipase L2 (2-acylglycerophosphoethanolamine, n-C12:0)
   2-Acyl-sn-glycero-3-phosphoethanolamine (n-C12:0) + H2O -> laurate + sn-Glycero-3-phosphoethanolamine + H+  (cytosol)
   Genes: Flavobacterium_frigidarium_S26_bc22__testmultiplegenomes.RAST.CDS.2949

115. Lysophospholipase L2 (2-acylglycerophosphoethanolamine, n-C14:0)
   2-Acyl-sn-glycero-3-phosphoethanolamine (n-C14:0) + H2O -> sn-Glycero-3-phosphoethanolamine + H+ + tetradecanoate (n-C14:0)  (cytosol)
   Genes: Flavobacterium_frigidarium_S26_bc22__testmultiplegenomes.RAST.CDS.2949

116. Lysophospholipase L2 (2-acylglycerophosphoethanolamine, n-C14:1)
   2-Acyl-sn-glycero-3-phosphoethanolamine (n-C14:1) + H2O -> sn-Glycero-3-phosphoethanolamine + H+ + tetradecenoate (n-C14:1)  (cytosol)
   Genes: Flavobacterium_frigidarium_S26_bc22__testmultiplegenomes.RAST.CDS.2949

117. Lysophospholipase L2 (2-acylglycerophosphoethanolamine, n-C16:0), EC 3.1.1.5
   2-Acyl-sn-glycero-3-phosphoethanolamine (n-C16:0) + H2O -> sn-Glycero-3-phosphoethanolamine + H+ + Hexadecanoate (n-C16:0)  (cytosol)
   Genes: Flavobacterium_frigidarium_S26_bc22__testmultiplegenomes.RAST.CDS.2949

118. Lysophospholipase L2 (2-acylglycerophosphoethanolamine, n-C16:1)
   2-Acyl-sn-glycero-3-phosphoethanolamine (n-C16:1) + H2O -> sn-Glycero-3-phosphoethanolamine + H+ + Hexadecenoate (n-C16:1)  (cytosol)
   Genes: Flavobacterium_frigidarium_S26_bc22__testmultiplegenomes.RAST.CDS.2949

119. Lysophospholipase L2 (2-acylglycerophosphoethanolamine, n-C18:0), EC 3.1.1.5
   2-Acyl-sn-glycero-3-phosphoethanolamine (n-C18:0) + H2O -> sn-Glycero-3-phosphoethanolamine + H+ + octadecanoate (n-C18:0)  (cytosol)
   Genes: Flavobacterium_frigidarium_S26_bc22__testmultiplegenomes.RAST.CDS.2949

120. Lysophospholipase L2 (2-acylglycerophosphoethanolamine, n-C18:1)
   2-Acyl-sn-glycero-3-phosphoethanolamine (n-C18:1) + H2O -> sn-Glycero-3-phosphoethanolamine + H+ + octadecenoate (n-C18:1)  (cytosol)
   Genes: Flavobacterium_frigidarium_S26_bc22__testmultiplegenomes.RAST.CDS.2949

121. Lysophospholipase L2 (2-acylglycerophosphoglycerol, n-C12:0)
   2-Acyl-sn-glycero-3-phosphoglycerol (n-C12:0) + H2O -> laurate + Glycerophosphoglycerol + H+  (cytosol)
   Genes: Flavobacterium_frigidarium_S26_bc22__testmultiplegenomes.RAST.CDS.2949

122. Lysophospholipase L2 (2-acylglycerophosphoglycerol, n-C14:0)
   2-Acyl-sn-glycero-3-phosphoglycerol (n-C14:0) + H2O -> Glycerophosphoglycerol + H+ + tetradecanoate (n-C14:0)  (cytosol)
   Genes: Flavobacterium_frigidarium_S26_bc22__testmultiplegenomes.RAST.CDS.2949

123. Lysophospholipase L2 (2-acylglycerophosphoglycerol, n-C14:1)
   2-Acyl-sn-glycero-3-phosphoglycerol (n-C14:1) + H2O -> Glycerophosphoglycerol + H+ + tetradecenoate (n-C14:1)  (cytosol)
   Genes: Flavobacterium_frigidarium_S26_bc22__testmultiplegenomes.RAST.CDS.2949

124. Lysophospholipase L2 (2-acylglycerophosphoglycerol, n-C16:0)
   2-Acyl-sn-glycero-3-phosphoglycerol (n-C16:0) + H2O -> Glycerophosphoglycerol + H+ + Hexadecanoate (n-C16:0)  (cytosol)
   Genes: Flavobacterium_frigidarium_S26_bc22__testmultiplegenomes.RAST.CDS.2949

125. Lysophospholipase L2 (2-acylglycerophosphoglycerol, n-C16:1)
   2-Acyl-sn-glycero-3-phosphoglycerol (n-C16:1) + H2O -> Glycerophosphoglycerol + H+ + Hexadecenoate (n-C16:1)  (cytosol)
   Genes: Flavobacterium_frigidarium_S26_bc22__testmultiplegenomes.RAST.CDS.2949

126. Lysophospholipase L2 (2-acylglycerophosphoglycerol, n-C18:0)
   2-Acyl-sn-glycero-3-phosphoglycerol (n-C18:0) + H2O -> Glycerophosphoglycerol + H+ + octadecanoate (n-C18:0)  (cytosol)
   Genes: Flavobacterium_frigidarium_S26_bc22__testmultiplegenomes.RAST.CDS.2949

127. Lysophospholipase L2 (2-acylglycerophosphoglycerol, n-C18:1)
   2-Acyl-sn-glycero-3-phosphoglycerol (n-C18:1) + H2O -> Glycerophosphoglycerol + H+ + octadecenoate (n-C18:1)  (cytosol)
   Genes: Flavobacterium_frigidarium_S26_bc22__testmultiplegenomes.RAST.CDS.2949

128. Malonyl-ACP synthase
   Acetoacetyl-ACP + CO2 + CoA -> Acetyl-CoA + H+ + Malonyl-[acyl-carrier protein]  (cytosol)
   Genes: Flavobacterium_frigidarium_S26_bc22__testmultiplegenomes.RAST.CDS.1935 or Flavobacterium_frigidarium_S26_bc22__testmultiplegenomes.RAST.CDS.1159 or Flavobacterium_frigidarium_S26_bc22__testmultiplegenomes.RAST.CDS.1012

Genes: Flavobacterium_frigidarium_S26_bc22__testmultiplegenomes.RAST.CDS.2033, Flavobacterium_frigidarium_S26_bc22__testmultiplegenomes.RAST.CDS.1646, Flavobacterium_frigidarium_S26_bc22__testmultiplegenomes.RAST.CDS.1631, Flavobacterium_frigidarium_S26_bc22__testmultiplegenomes.RAST.CDS.2509, Flavobacterium_frigidarium_S26_bc22__testmultiplegenomes.RAST.CDS.571, Flavobacterium_frigidarium_S26_bc22__testmultiplegenomes.RAST.CDS.2768, Flavobacterium_frigidarium_S26_bc22__testmultiplegenomes.RAST.CDS.1858, Flavobacterium_frigidarium_S26_bc22__testmultiplegenomes.RAST.CDS.3246, Flavobacterium_frigidarium_S26_bc22__testmultiplegenomes.RAST.CDS.110, Flavobacterium_frigidarium_S26_bc22__testmultiplegenomes.RAST.CDS.1809, Flavobacterium_frigidarium_S26_bc22__testmultiplegenomes.RAST.CDS.2313, Flavobacterium_frigidarium_S26_bc22__testmultiplegenomes.RAST.CDS.2538, Flavobacterium_frigidarium_S26_bc22__testmultiplegenomes.RAST.CDS.976, Flavobacterium_frigidarium_S26_bc22__testmultiplegenomes.RAST.CDS.2361, Flavobacterium_frigidarium_S26_bc22__testmultiplegenomes.RAST.CDS.1311, Flavobacterium_frigidarium_S26_bc22__testmultiplegenomes.RAST.CDS.2949, Flavobacterium_frigidarium_S26_bc22__testmultiplegenomes.RAST.CDS.1935, Flavobacterium_frigidarium_S26_bc22__testmultiplegenomes.RAST.CDS.1159, Flavobacterium_frigidarium_S26_bc22__testmultiplegenomes.RAST.CDS.1012, Flavobacterium_frigidarium_S26_bc22__testmultiplegenomes.RAST.CDS.2791, Flavobacterium_frigidarium_S26_bc22__testmultiplegenomes.RAST.CDS.2221, Flavobacterium_frigidarium_S26_bc22__testmultiplegenomes.RAST.CDS.2767, Flavobacterium_frigidarium_S26_bc22__testmultiplegenomes.RAST.CDS.1060

Subsystem: Glycerophospholipid metabolism